Oxidative phosphorylation in Halobacillus halophilus DSM 2266

Class: Energy metabolism. Proteins placed by automatic annotation (unreviewed entries).

Member: cytochrome-c oxidase (EC 7.1.1.9). Genes: ctaD (HBHAL_2836, I0JM14)
  4 Fe(II)-[cytochrome c] + O2 + 8 H(+)(in) = 4 Fe(III)-[cytochrome c] + 2 H2O + 4 H(+)(out) [RHEA:11436]
Member: cytochrome-c oxidase (EC 7.1.1.9). Genes: qoxB (HBHAL_3696, I0JPH1)
  4 Fe(II)-[cytochrome c] + O2 + 8 H(+)(in) = 4 Fe(III)-[cytochrome c] + 2 H2O + 4 H(+)(out) [RHEA:11436]
  2 a quinol + O2 = 2 a quinone + 2 H2O [RHEA:55376]
